MapMan bin: Vesicle trafficking > post-Golgi trafficking > clathrin coated vesicle (CCV) machinery > AP-2 cargo adaptor complex > large subunit beta (AP1/2B)
Species: Brassica rapa
Database: MapMan bin assignment (PLAZA 5.0)
Identifier: 22.3.1.3.2
Parent bin: Vesicle trafficking > post-Golgi trafficking > clathrin coated vesicle (CCV) machinery > AP-2 cargo adaptor complex

Genes assigned to this bin (2):
- BraA09t38347Z
- BraA03t14494Z
